Organism: Cucumis sativus L.
Source: MapMan bin assignment (PLAZA 5.0)

Genes assigned to this bin (1):
- CsaV3_1G009570

MapMan bin: Lipid metabolism > phytosterol biosynthesis > plant sterol pathway > cyclopropylsterol isomerase (CPI)
Identifier: 5.5.1.8
Parent bin: Lipid metabolism > phytosterol biosynthesis > plant sterol pathway
